Organism: Sphingomonas ginsenosidimutans. Proteins placed by automatic annotation (unreviewed entries).

Member: thymidylate synthase (EC 2.1.1.45). Genes: thyA (COA17_13170, A0A2A4HVP5)
  dUMP + (6R)-5,10-methylene-5,6,7,8-tetrahydrofolate = 7,8-dihydrofolate + dTMP [RHEA:12104]

Pathway: dTTP biosynthesis (pyrimidine metabolism) in Sphingomonas ginsenosidimutans.
